Organism: Oryza sativa ssp. indica
Source: MapMan bin assignment (PLAZA 5.0)

Genes assigned to this bin (2):
- OsR498G0509713700.01
- OsR498G0611488200.01

MapMan bin: Cellular respiration > glycolysis > cytosolic glycolysis > phosphoglycerate mutase
Identifier: 2.1.1.6
Parent bin: Cellular respiration > glycolysis > cytosolic glycolysis
